# Two-component system - Gordonia jinghuaiqii
KEGG pathway gji02020
Organism: Gordonia jinghuaiqii (Prokaryotes > Bacteria > Actinomycetota > Gordonia)
Projected from a reference pathway through KEGG orthologs, so not all of it need apply to this organism.
Class: Environmental Information Processing > Signal transduction

Two-component signal transduction systems enable bacteria to sense, respond, and adapt to changes in their environment or in their intracellular state. Each two-component system consists of a sensor protein-histidine kinase (HK) and a response regulator (RR). In the prototypical two-component pathway, the sensor HK phosphorylates its own conserved His residue in response to a signal(s) in the environment. Subsequently, the phosphoryl group of HK is transferred onto a specific Asp residue on the RR. The activated RR can then effect changes in cellular physiology, often by regulating gene expression. Two-component pathways thus often enable cells to sense and respond to stimuli by inducing changes in transcription.

Interactions and regulation (reference wiring, genes placed by orthology):
* Key: -> activation, -| inhibition, => induced expression, =| repressed expression, --- binding, -+- dissociation, ..> indirect effect, -/- lost interaction, ... state change.
* H1R19_00575 [narL] => H1R19_17550 [narG]; narH; narJ; narI
* Orthophosphate is linked to H1R19_04410 [senX3] (relation type not given)
* H1R19_04410 [senX3] -> H1R19_04415 [regX3] (phosphorylation)
* H1R19_04415 [regX3] => pstS; H1R19_04410 [senX3]
* Potassium cation -> H1R19_19470 [kdpD]
* H1R19_19470 [kdpD] -> H1R19_19465 [kdpE] (phosphorylation)
* H1R19_19465 [kdpE] => kdpA; kdpB; H1R19_19475 [kdpC]
* H1R19_08390 [desK] -> H1R19_08385 [desR] (phosphorylation)
* H1R19_06900 [mprB] -> H1R19_06895 [mprA] (phosphorylation)
* H1R19_06895 [mprA] => H1R19_06905 [pepD]/H1R19_16450 [pepD]
* CO is linked to H1R19_08030 [devS]/H1R19_10285 [devS] (relation type not given)
* H1R19_08030 [devS]/H1R19_10285 [devS] -> H1R19_08025 [devR]/H1R19_10290 [devR] (phosphorylation)
* Nitric oxide is linked to H1R19_08030 [devS]/H1R19_10285 [devS] (relation type not given)
* H1R19_17250 [mtrB] -> H1R19_17255 [mtrA] (phosphorylation)
* H1R19_17255 [mtrA] => dnaA
* H1R19_10005 [glnD] -> H1R19_10000 [glnB]
* Oxygen is linked to H1R19_22320 [fixL] (relation type not given)

Genes:
* H1R19_10500: alkaline phosphatase D family protein [K01113; EC 3.1.3.1]
* H1R19_04410: two-component sensor histidine kinase [K07768; EC 2.7.13.3]
* H1R19_04415: response regulator transcription factor [K07776]
* pstS (H1R19_18605): phosphate ABC transporter substrate-binding protein PstS [K02040]
* H1R19_09030: trypsin-like peptidase domain-containing protein [K04771; EC 3.4.21.107]
* H1R19_19470: sensor histidine kinase KdpD [K07646; EC 2.7.13.3]
* H1R19_19465: response regulator [K07667]
* kdpA (H1R19_19485): potassium-transporting ATPase subunit KdpA [K01546]
* kdpB (H1R19_19480): potassium-transporting ATPase subunit KdpB [K01547; EC 7.2.2.6]
* H1R19_19475: potassium-transporting ATPase subunit C [K01548]
* H1R19_11480: heme A synthase [K02259; EC 1.17.99.9]
* H1R19_06900: HAMP domain-containing histidine kinase [K07653; EC 2.7.13.3]
* H1R19_06895: response regulator transcription factor [K07669]
* H1R19_06905: trypsin-like peptidase domain-containing protein [K08372; EC 3.4.21.-]
* H1R19_16450: trypsin-like peptidase domain-containing protein [K08372; EC 3.4.21.-]
* H1R19_17250: HAMP domain-containing histidine kinase [K07654; EC 2.7.13.3]
* H1R19_17255: response regulator transcription factor [K07670]
* dnaA (H1R19_00005): chromosomal replication initiator protein DnaA [K02313]
* H1R19_16655: metal ABC transporter substrate-binding protein [K11601]
* H1R19_16660: metal ABC transporter ATP-binding protein [K11603; EC 7.2.2.5]
* H1R19_16665: metal ABC transporter permease [K11602]
* H1R19_01905: D-alanyl-D-alanine dipeptidase [K08641; EC 3.4.13.22]
* H1R19_12455: M15 family metallopeptidase [K07260; EC 3.4.17.14]
* H1R19_01440: CoA ester lyase [K01644; EC 4.1.3.34]
* H1R19_06715: CoA ester lyase [K01644; EC 4.1.3.34]
* H1R19_19270: CoA ester lyase [K01644; EC 4.1.3.34]
* H1R19_20075: CoA ester lyase [K01644; EC 4.1.3.34]
* H1R19_21230: CoA ester lyase [K01644; EC 4.1.3.34]
* H1R19_22400: CoA ester lyase [K01644; EC 4.1.3.34]
* H1R19_02420: NADP-dependent malic enzyme [K00027; EC 1.1.1.38]
* H1R19_00575: response regulator transcription factor [K07684]
* H1R19_17550: nitrate reductase subunit alpha [K00370; EC 1.7.5.1, 1.7.99.-]
* narH (H1R19_17555): nitrate reductase subunit beta [K00371; EC 1.7.5.1, 1.7.99.-]
* narI (H1R19_17565): respiratory nitrate reductase subunit gamma [K00374; EC 1.7.5.1, 1.7.99.-]
* narJ (H1R19_17560): nitrate reductase molybdenum cofactor assembly chaperone [K00373]
* H1R19_08390: histidine kinase [K07778; EC 2.7.13.3]
* H1R19_08385: response regulator transcription factor [K07693]
* H1R19_08030: GAF domain-containing protein [K07682; EC 2.7.13.3]
* H1R19_10285: GAF domain-containing protein [K07682; EC 2.7.13.3]
* H1R19_08025: response regulator transcription factor [K07695]
* H1R19_10290: response regulator transcription factor [K07695]
* H1R19_02260: type II secretion system protein F [K12510]
* H1R19_02265: type II secretion system F family protein [K12511]
* H1R19_10005: [protein-PII] uridylyltransferase [K00990; EC 2.7.7.59]
* H1R19_10000: P-II family nitrogen regulator [K04751]
* H1R19_01220: glutamine synthetase [K01915; EC 6.3.1.2]
* H1R19_06420: glutamine synthetase III [K01915; EC 6.3.1.2]
* glnA (H1R19_14865): type I glutamate--ammonia ligase [K01915; EC 6.3.1.2]
* glnA (H1R19_14910): type I glutamate--ammonia ligase [K01915; EC 6.3.1.2]
* H1R19_22215: glutamine synthetase [K01915; EC 6.3.1.2]
* glnT (H1R19_22710): type III glutamate--ammonia ligase [K01915; EC 6.3.1.2]
* H1R19_00105: acetyl-CoA C-acetyltransferase [K00626; EC 2.3.1.9]
* H1R19_01460: acetyl-CoA C-acetyltransferase [K00626; EC 2.3.1.9]
* H1R19_02830: acetyl-CoA acetyltransferase [K00626; EC 2.3.1.9]
* H1R19_05760: acetyl-CoA C-acetyltransferase [K00626; EC 2.3.1.9]
* H1R19_07395: acetyl-CoA C-acetyltransferase [K00626; EC 2.3.1.9]
* H1R19_07855: acetyl-CoA C-acetyltransferase [K00626; EC 2.3.1.9]
* H1R19_09405: acetyl-CoA C-acetyltransferase [K00626; EC 2.3.1.9]
* H1R19_16270: enoyl-CoA hydratase/isomerase family protein [K00626; EC 2.3.1.9]
* H1R19_18785: thiolase domain-containing protein [K00626; EC 2.3.1.9]
* H1R19_19250: thiolase family protein [K00626; EC 2.3.1.9]
* H1R19_20025: acetyl-CoA C-acetyltransferase [K00626; EC 2.3.1.9]
* H1R19_20225: acetyl-CoA C-acetyltransferase [K00626; EC 2.3.1.9]
* H1R19_21095: acetyl-CoA C-acetyltransferase [K00626; EC 2.3.1.9]
* H1R19_21455: acetyl-CoA C-acetyltransferase [K00626; EC 2.3.1.9]
* H1R19_09760: cation:dicarboxylase symporter family transporter [K11103]
* H1R19_20575: PAS domain S-box protein [K00575; EC 2.1.1.80]
* H1R19_20585: chemotaxis protein CheB [K03412; EC 3.1.1.61, 3.5.1.44]
* dctP (H1R19_01505): TRAP transporter substrate-binding protein DctP [K11688]
* H1R19_01510: TRAP transporter small permease subunit [K11689]
* H1R19_01515: TRAP transporter large permease [K11690]
* H1R19_22320: PAS domain S-box protein [K14986; EC 2.7.13.3]
* H1R19_02200: Crp/Fnr family transcriptional regulator [K10914]
* glsA (H1R19_09385): glutaminase A [K01425; EC 3.5.1.2]
* H1R19_04210: cytochrome ubiquinol oxidase subunit I [K00425; EC 7.1.1.7]
* cydB (H1R19_04215): cytochrome d ubiquinol oxidase subunit II [K00426; EC 7.1.1.7]
* H1R19_04765: low molecular weight phosphotyrosine protein phosphatase [K25307; EC 3.1.3.48]
* H1R19_14975: low molecular weight phosphotyrosine protein phosphatase [K25307; EC 3.1.3.48]
